# Cell cycle organisation > DNA replication > maturation > ribonuclease H2 complex > subunit C

Organism: Aegilops tauschii
Source: MapMan bin assignment (PLAZA 5.0)

Genes assigned to this bin (2):
- AET6Gv20370300
- AET6Gv20369400

Identifier: 13.2.4.1.3
Parent bin: Cell cycle organisation > DNA replication > maturation > ribonuclease H2 complex
